UDP-L-rhamnose Biosynthesis in Sorghum bicolor

Organism: Sorghum bicolor. PlantSEED functional roles with their genes and reactions; genes were assigned by protein similarity to curated Arabidopsis enzymes.

UDP-glucose 4,6-dehydratase (EC 4.2.1.76)
  genes: Sobic.001G416600, Sobic.001G418000, Sobic.009G089200
  UDP-glucose => H2O + UDP-4-oxo-6-deoxy-D-glucose
UDP-4-dehydro-rhamnose reductase (EC 1.1.1.-)
  genes: Sobic.001G416600, Sobic.001G418000, Sobic.004G282700, Sobic.009G089200
  NADPH + H+ + UDP-4-oxo-6-deoxy-D-glucose <=> NADP + UDP-L-rhamnose

Class: Carbohydrates

MetaCyc pathways covered: UDP-β-L-rhamnose biosynthesis